Organism: Ligilactobacillus saerimneri 30a. Proteins placed by automatic annotation (unreviewed entries).

Sub-pathway: S-adenosyl-L-methionine from L-methionine
Step 1 of 1: methionine adenosyltransferase (EC 2.5.1.6). Genes: metK (D271_07293, M5J749)
  L-methionine + ATP + H2O = S-adenosyl-L-methionine + phosphate + diphosphate [RHEA:21080]

Pathway: S-adenosyl-L-methionine biosynthesis (amino-acid biosynthesis) in Ligilactobacillus saerimneri 30a.
